Organism: Thermobacillus composti KWC4, genome GCF_000227705.2 (Bacilli); 7 of 12 orthologous groups of one pathway present.

- ribA, GTP cyclohydrolase II (COG0807; EC 3.5.4.25): THECO_RS09300 (WP_015254783.1, 408 aa)
  GTP + 4 H2O = 2,5-diamino-6-hydroxy-4-(5-phosphoribosylamino)-pyrimidine + formate + 2 phosphate + 3 H(+)
- RibD1, Diaminohydroxyphosphoribosylaminopyrimidine deaminase (COG0117; EC 3.5.4.26): THECO_RS09310 (WP_232427795.1, 371 aa)
  2,5-diamino-6-hydroxy-4-(5-phosphoribosylamino)-pyrimidine + H2O + H(+) = 5-amino-6-(5-phospho-D-ribosylamino)uracil + NH4(+)
- RibD2, 5-amino-6-(5-phosphoribosylamino)uracil reductase (COG1985; EC 1.1.1.193): THECO_RS09310 (WP_232427795.1, 371 aa)
  5-amino-6-(5-phospho-D-ribitylamino)uracil + NADP(+) = 5-amino-6-(5-phospho-D-ribosylamino)uracil + NADPH + H(+)
- RibB, 3,4-dihydroxy-2-butanone 4-phosphate synthase (COG0108; EC 4.1.99.12): THECO_RS09300 (WP_015254783.1, 408 aa)
  D-ribulose 5-phosphate = (2S)-2-hydroxy-3-oxobutyl phosphate + formate + H(+)
- RibE, 6,7-dimethyl-8-ribityllumazine synthase (COG0054; EC 2.5.1.78): THECO_RS09295 (WP_041854346.1, 156 aa)
  (2S)-2-hydroxy-3-oxobutyl phosphate + 5-amino-6-(D-ribitylamino)uracil = 6,7-dimethyl-8-(1-D-ribityl)lumazine + phosphate + 2 H2O + H(+)
- RibC, Riboflavin synthase (COG0307; EC 2.5.1.9): THECO_RS09305 (WP_015254784.1, 222 aa)
  2 6,7-dimethyl-8-(1-D-ribityl)lumazine + H(+) = 5-amino-6-(D-ribitylamino)uracil + riboflavin
- RibF1, FAD synthase (COG0196; EC 2.7.7.2): THECO_RS09995 (WP_015254920.1, 318 aa)
  FMN + ATP + H(+) = FAD + diphosphate
Not found in this genome: gch3 (COG2429), ArfB (COG1402), RibCA (COG1731), RifK (COG1339), RibL (COG0615)

Pathway or system: Riboflavin/FAD biosynthesis.
